EMBL GEMs Blastochloris viridis ATCC 19567: Amino acids and related molecules
Organism: Blastochloris viridis ATCC 19567
5 reactions and 4 genes.
The model file names no subsystems; reactions are grouped by the subsystem or pathway that their identifiers have in BiGG, VMH, KEGG or MetaCyc, so a group may be only a fragment of its pathway.

reaction | equation | compartment | EC | gene rule | PMID
ACODA_1: Acetylornithine deacetylase | N2-Acetyl-L-ornithine + H2O => Acetate + L Ornithine | cytosol | 3.5.1.14, 3.5.1.16 | - | -
OCBT_1: Ornithine carbamoyltransferase | Carbamoyl phosphate + L Ornithine <=> L-Citrulline + H+ + Phosphate | cytosol | 2.1.3.3 | WP_055038455.1 | -
IGPDH_1: Imidazoleglycerol phosphate dehydratase | D-erythro-1-(Imidazol-4-yl)glycerol 3-phosphate + H+ => H2O + 3-(Imidazol-4-yl)-2-oxopropyl phosphate | cytosol | 4.2.1.19 | WP_055038515.1 | -
HSTPTr: Histidinol phosphate transaminase | L-Glutamate + 3-(Imidazol-4-yl)-2-oxopropyl phosphate => 2-Oxoglutarate + H+ + L-Histidinol phosphate | cytosol | 2.6.1.9 | WP_055036013.1 or WP_055038513.1 | -
MMSDHir: Methylmalonate semialdehyde dehydrogenase  acylating | Coenzyme A + Nicotinamide adenine dinucleotide + S Methylmalonate semialdehyde => CO2 + Nicotinamide adenine dinucleotide - reduced + Propanoyl-CoA | cytosol | - | - | -

Genes: WP_055036013.1, WP_055038513.1, WP_055038515.1, WP_055038455.1